MapMan bin: Nucleotide metabolism > purines > GMP biosynthesis > AMP deaminase activities > membrane-associated AMP deaminase (FAC1)
Species: Eragrostis curvula
Database: MapMan bin assignment (PLAZA 5.0)
Identifier: 6.1.2.1.1
Parent bin: Nucleotide metabolism > purines > GMP biosynthesis > AMP deaminase activities

Genes assigned to this bin (3):
- EJB05_10388
- EJB05_35052
- EJB05_56929
